A KEGG organism pathway
Organism: Methylorubrum populi (Prokaryotes > Bacteria > Alphaproteobacteria > Methylorubrum)
The steps and any description are KEGG's general ones. This genome's genes are matched to them by orthology.

[Reactions]
* Squalene <=> Diploptene (R07322, EC 5.4.99.17). Catalysed by squalene-hopene/tetraprenyl-beta-curcumene cyclase: Mpop_1835.
* Squalene => Diplopterol. Squalene + H2O <=> Diplopterol (R07323, EC 4.2.1.129). Catalysed by squalene-hopene/tetraprenyl-beta-curcumene cyclase: Mpop_1835.

The pathway described above: Sesquiterpenoid and triterpenoid biosynthesis - Methylorubrum populi
KEGG pathway mpo00909
Class: Metabolism > Metabolism of terpenoids and polyketides
